A KEGG organism pathway
Organism: Methanobrevibacter arboriphilus (Prokaryotes > Archaea > Methanobacteriota > Methanobrevibacter)
Derived from the reference map by orthology, which does not show that the pathway is active here.
Only part of this genome's gene assignments is listed here.

## Reaction sequence 1 (genes listed for only part of it)
1) Acetyl-CoA <=> Acetoacetyl-CoA. 2 Acetyl-CoA <=> CoA + Acetoacetyl-CoA (R00238, EC 2.3.1.9). Catalysed by acetyl-CoA C-acetyltransferase: MarbSA_19750.
2) Acetoacetyl-CoA + Acetyl-CoA => (S)-3-Hydroxy-3-methylglutaryl-CoA. (S)-3-Hydroxy-3-methylglutaryl-CoA + CoA <=> Acetyl-CoA + H2O + Acetoacetyl-CoA (R01978, EC 2.3.3.10). Catalysed by hydroxymethylglutaryl-CoA synthase: MarbSA_19740.
3) (S)-3-Hydroxy-3-methylglutaryl-CoA => (R)-Mevalonate. (R)-Mevalonate + CoA + 2 NADP+ <=> (S)-3-Hydroxy-3-methylglutaryl-CoA + 2 NADPH + 2 H+ (R02082, EC 1.1.1.34). Catalysed by hydroxymethylglutaryl-CoA reductase (NADPH): MarbSA_01080.
4) (R)-Mevalonate => (R)-5-Phosphomevalonate. ATP + (R)-Mevalonate <=> ADP + (R)-5-Phosphomevalonate (R02245, EC 2.7.1.36). Catalysed by mevalonate kinase: MarbSA_06170.
5) (R)-5-Phosphomevalonate => trans-Anhydromevalonate 5-phosphate. (R)-5-Phosphomevalonate <=> trans-Anhydromevalonate 5-phosphate + H2O (R12894, EC 4.2.1.182). Catalysed by phosphomecalonate degydratase small subunit: MarbSA_10890; phosphomecalonate degydratase large subunit: MarbSA_11580.
6) trans-Anhydromevalonate 5-phosphate => Isopentenyl phosphate. trans-Anhydromevalonate 5-phosphate <=> Isopentenyl phosphate + CO2 (R12895, EC 4.1.1.126). Catalysed by flavin prenyltransferase: MarbSA_00430; anhydromevalonate phosphate decarboxylase: MarbSA_12240.
7) From the product of step 3: (R)-Mevalonate => (R)-Mevalonate 3-phosphate. Reaction R10779.
8) (R)-Mevalonate 3-phosphate => (R)-Mevalonate 3,5-bisphosphate. Reaction R10780.
9) (R)-Mevalonate 3,5-bisphosphate => Isopentenyl phosphate. Reaction R10781.
10) Isopentenyl phosphate => Isopentenyl diphosphate. ATP + Isopentenyl phosphate <=> ADP + Isopentenyl diphosphate (R10093, EC 2.7.4.26). Catalysed by isopentenyl phosphate kinase: MarbSA_06150.
11) Isopentenyl diphosphate <=> Dimethylallyl diphosphate (R01123, EC 5.3.3.2). Catalysed by isopentenyl-diphosphate Delta-isomerase: MarbSA_06140.

## Reaction sequence 2
1) Dimethylallyl diphosphate + Isopentenyl diphosphate => Geranyl diphosphate. Dimethylallyl diphosphate + Isopentenyl diphosphate <=> Diphosphate + Geranyl diphosphate (R01658, EC 2.5.1.1). Catalysed by geranylgeranyl diphosphate synthase, type I: MarbSA_06120.
2) Geranyl diphosphate + Isopentenyl diphosphate => trans,trans-Farnesyl diphosphate. Geranyl diphosphate + Isopentenyl diphosphate <=> Diphosphate + trans,trans-Farnesyl diphosphate (R02003, EC 2.5.1.10). Catalysed by geranylgeranyl diphosphate synthase, type I: MarbSA_06120.
3) trans,trans-Farnesyl diphosphate + Isopentenyl diphosphate => Geranylgeranyl diphosphate. trans,trans-Farnesyl diphosphate + Isopentenyl diphosphate <=> Diphosphate + Geranylgeranyl diphosphate (R02061, EC 2.5.1.29). Catalysed by geranylgeranyl diphosphate synthase, type I: MarbSA_06120.

## Further reactions
* Geranylgeranyl diphosphate => tritrans,heptacis-Undecaprenyl diphosphate. Geranylgeranyl diphosphate + 7 Isopentenyl diphosphate <=> 7 Diphosphate + tritrans,heptacis-Undecaprenyl diphosphate (R09730, EC 2.5.1.89). Catalysed by tritrans,polycis-undecaprenyl-diphosphate synthase [geranylgeranyl-diphosphate specific]: MarbSA_04520.

This pathway is Terpenoid backbone biosynthesis - Methanobrevibacter arboriphilus.
KEGG pathway maro00900
Class: Metabolism > Metabolism of terpenoids and polyketides

## Modules complete in this genome
* C10-C20 isoprenoid biosynthesis, bacteria (M00364)
* C10-C20 isoprenoid biosynthesis, archaea (M00365)
* C5 isoprenoid biosynthesis, mevalonate pathway, archaea (M00849)
